Glutathione biosynthesis in Micrococcus terreus

Class: Sulfur metabolism. Proteins placed by automatic annotation (unreviewed entries).

Sub-pathway: glutathione from L-cysteine and L-glutamate
Step 2 of 2: glutathione synthase (EC 6.3.2.3). Genes: gshB (SAMN04487966_10287, A0A1I7MG58)
  gamma-L-glutamyl-L-cysteine + glycine + ATP = glutathione + ADP + phosphate + H(+) [RHEA:13557]
